MapMan bin: Secondary metabolism > terpenoids > carotenoid biosynthesis > carotenes > lycopene beta cyclase (LCY-b)
Species: Cenchrus purpureus
Database: MapMan bin assignment (PLAZA 5.0)
Identifier: 9.1.6.1.6
Parent bin: Secondary metabolism > terpenoids > carotenoid biosynthesis > carotenes

Genes assigned to this bin (3):
- GWHGAORA015688
- GWHGAORA058667
- GWHGAORA015666
